Organism: Utricularia gibba
Source: MapMan bin assignment (PLAZA 5.0)

Genes assigned to this bin (2):
- unitig_8.g3351
- unitig_8.g3352

MapMan bin: Cell cycle organisation > mitosis and meiosis > metaphase to anaphase transition > Anaphase-Promoting Complex/Cyclosome (APC/C)-dependent ubiquitination > APC/C E3 ubiquitin protein ligase complex > platform subcomplex > component APC4
Identifier: 13.3.3.1.1.1.2
Parent bin: Cell cycle organisation > mitosis and meiosis > metaphase to anaphase transition > Anaphase-Promoting Complex/Cyclosome (APC/C)-dependent ubiquitination > APC/C E3 ubiquitin protein ligase complex > platform subcomplex
